MapMan bin: Lipid metabolism > glycerolipid biosynthesis > phosphatidate > lyso-glycerophospholipid acyltransferase
Species: Sorghum bicolor
Database: MapMan bin assignment (PLAZA 5.0)
Identifier: 5.2.1.5
Parent bin: Lipid metabolism > glycerolipid biosynthesis > phosphatidate

Genes assigned to this bin (1):
- LOC8082568 (N-acylphosphatidylethanolamine synthase)
